Amino acids and related molecules in Agrococcus baldri IAM 15147
Subsystem of EMBL GEMs Agrococcus baldri IAM 15147, a genome-scale metabolic model of Agrococcus baldri IAM 15147. It holds 7 reactions and 5 genes.
The model file names no subsystems; reactions are grouped by the subsystem or pathway that their identifiers have in BiGG, VMH, KEGG or MetaCyc, so a group may be only a fragment of its pathway.

1. Acetylornithine deacetylase, EC 3.5.1.14, 3.5.1.16
   N2-Acetyl-L-ornithine + H2O -> Acetate + L Ornithine  (cytosol)
   Genes: WP_092915354.1

2. Ornithine transaminase, EC 2.6.1.13
   2-Oxoglutarate + L Ornithine -> L-Glutamate + L-Glutamate 5-semialdehyde  (cytosol)
   Genes: WP_092917346.1

3. Dihydroxy acid dehydratase  2 3 dihydroxy 3 methylpentanoate
   (R)-2,3-Dihydroxy-3-methylpentanoate -> H2O + R 2 Oxo 3 methylpentanoate  (cytosol)

4. Isoleucine dehydrogenase, EC 1.4.1.20, 1.4.1.9
   H2O + L-Isoleucine + Nicotinamide adenine dinucleotide <-> H+ + Nicotinamide adenine dinucleotide - reduced + Ammonium + R 2 Oxo 3 methylpentanoate  (cytosol)
   Genes: WP_092918343.1

5. Imidazolonepropionase, EC 3.5.2, 3.5.2.7
   H2O + 4-Imidazolone-5-propanoate -> N-Formimidoyl-L-glutamate  (cytosol)
   Genes: WP_092915872.1

6. O succinylhomoserine lyase  methanethiol, EC 4.2.99.9
   O-Succinyl-L-homoserine + Methanethiol -> H+ + L-Methionine + Succinate  (cytosol)

7. Tryptophanase  L cysteine, EC 4.4.1.1, 4.4.1.28, 4.4.1.8
   L-Cysteine + H2O -> H+ + Hydrogen sulfide + Ammonium + Pyruvate  (cytosol)
   Genes: WP_092914702.1